Pyridoxal 5'-phosphate salvage in Tenacibaculum maritimum NCIMB 2154

Class: Cofactor metabolism. Proteins placed by automatic annotation (unreviewed entries).

Sub-pathway: pyridoxal 5'-phosphate from pyridoxine 5'-phosphate
Step 1 of 1: pyridoxal 5'-phosphate synthase (EC 1.4.3.5). Genes: pdxH (MARIT_2323, A0A2H1EC83)
  pyridoxine 5'-phosphate + O2 = pyridoxal 5'-phosphate + H2O2 [RHEA:15149]
  pyridoxamine 5'-phosphate + O2 + H2O = pyridoxal 5'-phosphate + H2O2 + NH4(+) [RHEA:15817]
